A KEGG organism pathway
Organism: Rhizobium hidalgonense (Prokaryotes > Bacteria > Alphaproteobacteria > Rhizobium)
The steps and any description are KEGG's general ones. This genome's genes are matched to them by orthology.

[Reactions]
* Cephalosporin C => Deacetylcephalosporin C. Cephalosporin C + H2O <=> Deacetylcephalosporin C + Acetate (R03062, EC 3.1.1.41). Catalysed by cephalosporin-C deacetylase: FFM81_008545, FFM81_025880.
* Penicillin => Penicilloic acid. Penicillin + H2O <=> Penicilloic acid (R06363, EC 3.5.2.6). Catalysed by beta-lactamase class A: bla (FFM81_014935).

Name of this pathway: Penicillin and cephalosporin biosynthesis - Rhizobium hidalgonense
KEGG pathway rhid00311
Class: Metabolism > Biosynthesis of other secondary metabolites
